Organism: Trifolium pratense
Source: PlantRegMap
Method: promoter scan with the factor's binding motif, no further support

Genes with the motif in their promoter (1001):
Tp57577_TGAC_v2_gene32663, Tp57577_TGAC_v2_gene34720, Tp57577_TGAC_v2_gene5525, Tp57577_TGAC_v2_gene12726, Tp57577_TGAC_v2_gene36132, Tp57577_TGAC_v2_gene36468, Tp57577_TGAC_v2_gene24896, Tp57577_TGAC_v2_gene13415, Tp57577_TGAC_v2_gene11208, Tp57577_TGAC_v2_gene22742, Tp57577_TGAC_v2_gene1567, Tp57577_TGAC_v2_gene613, Tp57577_TGAC_v2_gene2088, Tp57577_TGAC_v2_gene4445, Tp57577_TGAC_v2_gene7983, Tp57577_TGAC_v2_gene13502, Tp57577_TGAC_v2_gene781, Tp57577_TGAC_v2_gene3364, Tp57577_TGAC_v2_gene33319, Tp57577_TGAC_v2_gene7215, Tp57577_TGAC_v2_gene20429, Tp57577_TGAC_v2_gene9043, Tp57577_TGAC_v2_gene16629, Tp57577_TGAC_v2_gene8042, Tp57577_TGAC_v2_gene23195,
Tp57577_TGAC_v2_gene29538, Tp57577_TGAC_v2_gene21058, Tp57577_TGAC_v2_gene18148, Tp57577_TGAC_v2_gene6169, Tp57577_TGAC_v2_gene28243, Tp57577_TGAC_v2_gene9328, Tp57577_TGAC_v2_gene36455, Tp57577_TGAC_v2_gene14160, Tp57577_TGAC_v2_gene35117, Tp57577_TGAC_v2_gene23755, Tp57577_TGAC_v2_gene29184, Tp57577_TGAC_v2_gene6715, Tp57577_TGAC_v2_gene2660, Tp57577_TGAC_v2_gene33809, Tp57577_TGAC_v2_gene17866, Tp57577_TGAC_v2_gene27251, Tp57577_TGAC_v2_gene39745, Tp57577_TGAC_v2_gene15256, Tp57577_TGAC_v2_gene1084, Tp57577_TGAC_v2_gene4917, Tp57577_TGAC_v2_gene12144, Tp57577_TGAC_v2_gene5864, Tp57577_TGAC_v2_gene14644, Tp57577_TGAC_v2_gene4877, Tp57577_TGAC_v2_gene27824,
Tp57577_TGAC_v2_gene18620, Tp57577_TGAC_v2_gene6490, Tp57577_TGAC_v2_gene2499, Tp57577_TGAC_v2_gene20851, Tp57577_TGAC_v2_gene16362, Tp57577_TGAC_v2_gene35189, Tp57577_TGAC_v2_gene14766, Tp57577_TGAC_v2_gene23490, Tp57577_TGAC_v2_gene35178, Tp57577_TGAC_v2_gene8451, Tp57577_TGAC_v2_gene758, Tp57577_TGAC_v2_gene14023, Tp57577_TGAC_v2_gene34183, Tp57577_TGAC_v2_gene9477, Tp57577_TGAC_v2_gene28493, Tp57577_TGAC_v2_gene22338, Tp57577_TGAC_v2_gene12357, Tp57577_TGAC_v2_gene40260, Tp57577_TGAC_v2_gene1232, Tp57577_TGAC_v2_gene31379, Tp57577_TGAC_v2_gene11931, Tp57577_TGAC_v2_gene40838, Tp57577_TGAC_v2_gene7533, Tp57577_TGAC_v2_gene11836, Tp57577_TGAC_v2_gene9554,
Tp57577_TGAC_v2_gene20163, Tp57577_TGAC_v2_gene1699, Tp57577_TGAC_v2_gene8467, Tp57577_TGAC_v2_gene1941, Tp57577_TGAC_v2_gene19962, Tp57577_TGAC_v2_gene19220, Tp57577_TGAC_v2_gene262, Tp57577_TGAC_v2_gene7837, Tp57577_TGAC_v2_gene9098, Tp57577_TGAC_v2_gene17555, Tp57577_TGAC_v2_gene29885, Tp57577_TGAC_v2_gene36816, Tp57577_TGAC_v2_gene21019, Tp57577_TGAC_v2_gene33556, Tp57577_TGAC_v2_gene31044, Tp57577_TGAC_v2_gene23263, Tp57577_TGAC_v2_gene30082, Tp57577_TGAC_v2_gene38374, Tp57577_TGAC_v2_gene13478, Tp57577_TGAC_v2_gene23337, Tp57577_TGAC_v2_gene13934, Tp57577_TGAC_v2_gene18125, Tp57577_TGAC_v2_gene38500, Tp57577_TGAC_v2_gene2874, Tp57577_TGAC_v2_gene25157,
Tp57577_TGAC_v2_gene20888, Tp57577_TGAC_v2_gene7857, Tp57577_TGAC_v2_gene34229, Tp57577_TGAC_v2_gene25877, Tp57577_TGAC_v2_gene10903, Tp57577_TGAC_v2_gene27881, Tp57577_TGAC_v2_gene15636, Tp57577_TGAC_v2_gene9490, Tp57577_TGAC_v2_gene7505, Tp57577_TGAC_v2_gene38297, Tp57577_TGAC_v2_gene29036, Tp57577_TGAC_v2_gene8939, Tp57577_TGAC_v2_gene19151, Tp57577_TGAC_v2_gene19102, Tp57577_TGAC_v2_gene12033, Tp57577_TGAC_v2_gene18556, Tp57577_TGAC_v2_gene2677, Tp57577_TGAC_v2_gene30202, Tp57577_TGAC_v2_gene33018, Tp57577_TGAC_v2_gene37060, Tp57577_TGAC_v2_gene4607, Tp57577_TGAC_v2_gene310, Tp57577_TGAC_v2_gene39844, Tp57577_TGAC_v2_gene12407, Tp57577_TGAC_v2_gene26877,
Tp57577_TGAC_v2_gene31608, Tp57577_TGAC_v2_gene18113, Tp57577_TGAC_v2_gene24938, Tp57577_TGAC_v2_gene1366, Tp57577_TGAC_v2_gene16864, Tp57577_TGAC_v2_gene14817, Tp57577_TGAC_v2_gene27249, Tp57577_TGAC_v2_gene6031, Tp57577_TGAC_v2_gene11104, Tp57577_TGAC_v2_gene28261, Tp57577_TGAC_v2_gene12499, Tp57577_TGAC_v2_gene8250, Tp57577_TGAC_v2_gene6473, Tp57577_TGAC_v2_gene30664, Tp57577_TGAC_v2_gene35283, Tp57577_TGAC_v2_gene6637, Tp57577_TGAC_v2_gene35050, Tp57577_TGAC_v2_gene25583, Tp57577_TGAC_v2_gene31820, Tp57577_TGAC_v2_gene18525, Tp57577_TGAC_v2_gene38277, Tp57577_TGAC_v2_gene4908, Tp57577_TGAC_v2_gene28986, Tp57577_TGAC_v2_gene40712, Tp57577_TGAC_v2_gene7116,
Tp57577_TGAC_v2_gene40365, Tp57577_TGAC_v2_gene3066, Tp57577_TGAC_v2_gene15057, Tp57577_TGAC_v2_gene3877, Tp57577_TGAC_v2_gene29468, Tp57577_TGAC_v2_gene9531, Tp57577_TGAC_v2_gene32296, Tp57577_TGAC_v2_gene37730, Tp57577_TGAC_v2_gene29444, Tp57577_TGAC_v2_gene31610, Tp57577_TGAC_v2_gene38342, Tp57577_TGAC_v2_gene10415, Tp57577_TGAC_v2_gene20655, Tp57577_TGAC_v2_gene21386, Tp57577_TGAC_v2_gene13124, Tp57577_TGAC_v2_gene18234, Tp57577_TGAC_v2_gene20621, Tp57577_TGAC_v2_gene5442, Tp57577_TGAC_v2_gene34826, Tp57577_TGAC_v2_gene22099, Tp57577_TGAC_v2_gene14035, Tp57577_TGAC_v2_gene31133, Tp57577_TGAC_v2_gene22056, Tp57577_TGAC_v2_gene20984, Tp57577_TGAC_v2_gene15876,
Tp57577_TGAC_v2_gene40865, Tp57577_TGAC_v2_gene22647, Tp57577_TGAC_v2_gene21947, Tp57577_TGAC_v2_gene32953, Tp57577_TGAC_v2_gene6793, Tp57577_TGAC_v2_gene16870, Tp57577_TGAC_v2_gene27135, Tp57577_TGAC_v2_gene29299, Tp57577_TGAC_v2_gene4742, Tp57577_TGAC_v2_gene27192, Tp57577_TGAC_v2_gene32745, Tp57577_TGAC_v2_gene34097, Tp57577_TGAC_v2_gene14857, Tp57577_TGAC_v2_gene40498, Tp57577_TGAC_v2_gene786, Tp57577_TGAC_v2_gene20845, Tp57577_TGAC_v2_gene37990, Tp57577_TGAC_v2_gene30692, Tp57577_TGAC_v2_gene15463, Tp57577_TGAC_v2_gene713, Tp57577_TGAC_v2_gene19869, Tp57577_TGAC_v2_gene21239, Tp57577_TGAC_v2_gene40765, Tp57577_TGAC_v2_gene30234, Tp57577_TGAC_v2_gene4551,
Tp57577_TGAC_v2_gene14930, Tp57577_TGAC_v2_gene23744, Tp57577_TGAC_v2_gene23644, Tp57577_TGAC_v2_gene32796, Tp57577_TGAC_v2_gene32125, Tp57577_TGAC_v2_gene37147, Tp57577_TGAC_v2_gene29517, Tp57577_TGAC_v2_gene32898, Tp57577_TGAC_v2_gene5656, Tp57577_TGAC_v2_gene9049, Tp57577_TGAC_v2_gene26712, Tp57577_TGAC_v2_gene25953, Tp57577_TGAC_v2_gene4707, Tp57577_TGAC_v2_gene15380, Tp57577_TGAC_v2_gene11430, Tp57577_TGAC_v2_gene27219, Tp57577_TGAC_v2_gene20941, Tp57577_TGAC_v2_gene27316, Tp57577_TGAC_v2_gene6029, Tp57577_TGAC_v2_gene39487, Tp57577_TGAC_v2_gene32356, Tp57577_TGAC_v2_gene9551, Tp57577_TGAC_v2_gene15790, Tp57577_TGAC_v2_gene13939, Tp57577_TGAC_v2_gene765,
Tp57577_TGAC_v2_gene11874, Tp57577_TGAC_v2_gene3805, Tp57577_TGAC_v2_gene1545, Tp57577_TGAC_v2_gene17923, Tp57577_TGAC_v2_gene15219, Tp57577_TGAC_v2_gene16249, Tp57577_TGAC_v2_gene24931, Tp57577_TGAC_v2_gene9410, Tp57577_TGAC_v2_gene23729, Tp57577_TGAC_v2_gene4174, Tp57577_TGAC_v2_gene9024, Tp57577_TGAC_v2_gene24522, Tp57577_TGAC_v2_gene36127, Tp57577_TGAC_v2_gene18105, Tp57577_TGAC_v2_gene31021, Tp57577_TGAC_v2_gene38434, Tp57577_TGAC_v2_gene15683, Tp57577_TGAC_v2_gene29622, Tp57577_TGAC_v2_gene29216, Tp57577_TGAC_v2_gene21614, Tp57577_TGAC_v2_gene34340, Tp57577_TGAC_v2_gene27872, Tp57577_TGAC_v2_gene28674, Tp57577_TGAC_v2_gene2902, Tp57577_TGAC_v2_gene8497,
Tp57577_TGAC_v2_gene10743, Tp57577_TGAC_v2_gene14532, Tp57577_TGAC_v2_gene24586, Tp57577_TGAC_v2_gene4975, Tp57577_TGAC_v2_gene37400, Tp57577_TGAC_v2_gene25084, Tp57577_TGAC_v2_gene11266, Tp57577_TGAC_v2_gene39547, Tp57577_TGAC_v2_gene17737, Tp57577_TGAC_v2_gene36643, Tp57577_TGAC_v2_gene6068, Tp57577_TGAC_v2_gene38190, Tp57577_TGAC_v2_gene34799, Tp57577_TGAC_v2_gene24102, Tp57577_TGAC_v2_gene16492, Tp57577_TGAC_v2_gene14784, Tp57577_TGAC_v2_gene26295, Tp57577_TGAC_v2_gene11790, Tp57577_TGAC_v2_gene21038, Tp57577_TGAC_v2_gene36491, Tp57577_TGAC_v2_gene3836, Tp57577_TGAC_v2_gene33509, Tp57577_TGAC_v2_gene2271, Tp57577_TGAC_v2_gene13089, Tp57577_TGAC_v2_gene21390,
Tp57577_TGAC_v2_gene32101, Tp57577_TGAC_v2_gene21477, Tp57577_TGAC_v2_gene15592, Tp57577_TGAC_v2_gene23789, Tp57577_TGAC_v2_gene22136, Tp57577_TGAC_v2_gene15997, Tp57577_TGAC_v2_gene27143, Tp57577_TGAC_v2_gene30564, Tp57577_TGAC_v2_gene26688, Tp57577_TGAC_v2_gene17853, Tp57577_TGAC_v2_gene34334, Tp57577_TGAC_v2_gene33043, Tp57577_TGAC_v2_gene5466, Tp57577_TGAC_v2_gene18420, Tp57577_TGAC_v2_gene22978, Tp57577_TGAC_v2_gene16542, Tp57577_TGAC_v2_gene25793, Tp57577_TGAC_v2_gene38745, Tp57577_TGAC_v2_gene37181, Tp57577_TGAC_v2_gene10509, Tp57577_TGAC_v2_gene10490, Tp57577_TGAC_v2_gene31904, Tp57577_TGAC_v2_gene8770, Tp57577_TGAC_v2_gene26000, Tp57577_TGAC_v2_gene36318,
Tp57577_TGAC_v2_gene21190, Tp57577_TGAC_v2_gene17643, Tp57577_TGAC_v2_gene16550, Tp57577_TGAC_v2_gene28471, Tp57577_TGAC_v2_gene18338, Tp57577_TGAC_v2_gene11896, Tp57577_TGAC_v2_gene23605, Tp57577_TGAC_v2_gene6636, Tp57577_TGAC_v2_gene40187, Tp57577_TGAC_v2_gene27184, Tp57577_TGAC_v2_gene17572, Tp57577_TGAC_v2_gene21434, Tp57577_TGAC_v2_gene1842, Tp57577_TGAC_v2_gene32973, Tp57577_TGAC_v2_gene33526, Tp57577_TGAC_v2_gene22536, Tp57577_TGAC_v2_gene30004, Tp57577_TGAC_v2_gene7790, Tp57577_TGAC_v2_gene27997, Tp57577_TGAC_v2_gene19400, Tp57577_TGAC_v2_gene16162, Tp57577_TGAC_v2_gene37585, Tp57577_TGAC_v2_gene7415, Tp57577_TGAC_v2_gene15664, Tp57577_TGAC_v2_gene18660,
Tp57577_TGAC_v2_gene37562, Tp57577_TGAC_v2_gene18546, Tp57577_TGAC_v2_gene31568, Tp57577_TGAC_v2_gene2423, Tp57577_TGAC_v2_gene27746, Tp57577_TGAC_v2_gene886, Tp57577_TGAC_v2_gene16484, Tp57577_TGAC_v2_gene38957, Tp57577_TGAC_v2_gene28617, Tp57577_TGAC_v2_gene33413, Tp57577_TGAC_v2_gene34123, Tp57577_TGAC_v2_gene38246, Tp57577_TGAC_v2_gene23013, Tp57577_TGAC_v2_gene12161, Tp57577_TGAC_v2_gene17003, Tp57577_TGAC_v2_gene8292, Tp57577_TGAC_v2_gene1641, Tp57577_TGAC_v2_gene22866, Tp57577_TGAC_v2_gene19748, Tp57577_TGAC_v2_gene34770, Tp57577_TGAC_v2_gene33964, Tp57577_TGAC_v2_gene36103, Tp57577_TGAC_v2_gene17953, Tp57577_TGAC_v2_gene33258, Tp57577_TGAC_v2_gene36696,
Tp57577_TGAC_v2_gene5650, Tp57577_TGAC_v2_gene23806, Tp57577_TGAC_v2_gene29559, Tp57577_TGAC_v2_gene14890, Tp57577_TGAC_v2_gene31503, Tp57577_TGAC_v2_gene24150, Tp57577_TGAC_v2_gene11756, Tp57577_TGAC_v2_gene16101, Tp57577_TGAC_v2_gene15364, Tp57577_TGAC_v2_gene5557, Tp57577_TGAC_v2_gene34613, Tp57577_TGAC_v2_gene36223, Tp57577_TGAC_v2_gene24981, Tp57577_TGAC_v2_gene28826, Tp57577_TGAC_v2_gene4317, Tp57577_TGAC_v2_gene31817, Tp57577_TGAC_v2_gene20395, Tp57577_TGAC_v2_gene34806, Tp57577_TGAC_v2_gene37890, Tp57577_TGAC_v2_gene20763, Tp57577_TGAC_v2_gene9908, Tp57577_TGAC_v2_gene22057, Tp57577_TGAC_v2_gene10319, Tp57577_TGAC_v2_gene2776, Tp57577_TGAC_v2_gene40046,
Tp57577_TGAC_v2_gene34556, Tp57577_TGAC_v2_gene18979, Tp57577_TGAC_v2_gene13476, Tp57577_TGAC_v2_gene4128, Tp57577_TGAC_v2_gene40157, Tp57577_TGAC_v2_gene21619, Tp57577_TGAC_v2_gene9203, Tp57577_TGAC_v2_gene24079, Tp57577_TGAC_v2_gene32997, Tp57577_TGAC_v2_gene31412, Tp57577_TGAC_v2_gene9094, Tp57577_TGAC_v2_gene33562, Tp57577_TGAC_v2_gene11962, Tp57577_TGAC_v2_gene6404, Tp57577_TGAC_v2_gene17779, Tp57577_TGAC_v2_gene36411, Tp57577_TGAC_v2_gene1813, Tp57577_TGAC_v2_gene18135, Tp57577_TGAC_v2_gene10653, Tp57577_TGAC_v2_gene26338, Tp57577_TGAC_v2_gene27512, Tp57577_TGAC_v2_gene16445, Tp57577_TGAC_v2_gene37914, Tp57577_TGAC_v2_gene8389, Tp57577_TGAC_v2_gene25507,
Tp57577_TGAC_v2_gene40380, Tp57577_TGAC_v2_gene6581, Tp57577_TGAC_v2_gene24911, Tp57577_TGAC_v2_gene38732, Tp57577_TGAC_v2_gene5556, Tp57577_TGAC_v2_gene28783, Tp57577_TGAC_v2_gene33705, Tp57577_TGAC_v2_gene20142, Tp57577_TGAC_v2_gene5570, Tp57577_TGAC_v2_gene2666, Tp57577_TGAC_v2_gene8724, Tp57577_TGAC_v2_gene5583, Tp57577_TGAC_v2_gene3825, Tp57577_TGAC_v2_gene18259, Tp57577_TGAC_v2_gene19306, Tp57577_TGAC_v2_gene40221, Tp57577_TGAC_v2_gene36592, Tp57577_TGAC_v2_gene34411, Tp57577_TGAC_v2_gene20773, Tp57577_TGAC_v2_gene28, Tp57577_TGAC_v2_gene39338, Tp57577_TGAC_v2_gene38381, Tp57577_TGAC_v2_gene34957, Tp57577_TGAC_v2_gene25606, Tp57577_TGAC_v2_gene35620,
Tp57577_TGAC_v2_gene13475, Tp57577_TGAC_v2_gene8342, Tp57577_TGAC_v2_gene15099, Tp57577_TGAC_v2_gene37883, Tp57577_TGAC_v2_gene21587, Tp57577_TGAC_v2_gene11658, Tp57577_TGAC_v2_gene18298, Tp57577_TGAC_v2_gene19399, Tp57577_TGAC_v2_gene7306, Tp57577_TGAC_v2_gene9868, Tp57577_TGAC_v2_gene2746, Tp57577_TGAC_v2_gene18332, Tp57577_TGAC_v2_gene18452, Tp57577_TGAC_v2_gene7992, Tp57577_TGAC_v2_gene31111, Tp57577_TGAC_v2_gene17295, Tp57577_TGAC_v2_gene10418, Tp57577_TGAC_v2_gene6039, Tp57577_TGAC_v2_gene38693, Tp57577_TGAC_v2_gene3280, Tp57577_TGAC_v2_gene13745, Tp57577_TGAC_v2_gene20559, Tp57577_TGAC_v2_gene21220, Tp57577_TGAC_v2_gene39382, Tp57577_TGAC_v2_gene9831,
Tp57577_TGAC_v2_gene26131, Tp57577_TGAC_v2_gene20337, Tp57577_TGAC_v2_gene15879, Tp57577_TGAC_v2_gene11498, Tp57577_TGAC_v2_gene15121, Tp57577_TGAC_v2_gene15043, Tp57577_TGAC_v2_gene9129, Tp57577_TGAC_v2_gene40850, Tp57577_TGAC_v2_gene6319, Tp57577_TGAC_v2_gene23832, Tp57577_TGAC_v2_gene32564, Tp57577_TGAC_v2_gene14805, Tp57577_TGAC_v2_gene35334, Tp57577_TGAC_v2_gene27498, Tp57577_TGAC_v2_gene37251, Tp57577_TGAC_v2_gene40011, Tp57577_TGAC_v2_gene18222, Tp57577_TGAC_v2_gene23587, Tp57577_TGAC_v2_gene26360, Tp57577_TGAC_v2_gene3235, Tp57577_TGAC_v2_gene15349, Tp57577_TGAC_v2_gene19672, Tp57577_TGAC_v2_gene37259, Tp57577_TGAC_v2_gene20041, Tp57577_TGAC_v2_gene9733,
Tp57577_TGAC_v2_gene1735, Tp57577_TGAC_v2_gene28553, Tp57577_TGAC_v2_gene35753, Tp57577_TGAC_v2_gene18564, Tp57577_TGAC_v2_gene17726, Tp57577_TGAC_v2_gene12494, Tp57577_TGAC_v2_gene28249, Tp57577_TGAC_v2_gene33855, Tp57577_TGAC_v2_gene38427, Tp57577_TGAC_v2_gene18022, Tp57577_TGAC_v2_gene22889, Tp57577_TGAC_v2_gene11130, Tp57577_TGAC_v2_gene27658, Tp57577_TGAC_v2_gene22489, Tp57577_TGAC_v2_gene16357, Tp57577_TGAC_v2_gene1103, Tp57577_TGAC_v2_gene14592, Tp57577_TGAC_v2_gene11170, Tp57577_TGAC_v2_gene18467, Tp57577_TGAC_v2_gene15619, Tp57577_TGAC_v2_gene33489, Tp57577_TGAC_v2_gene14779, Tp57577_TGAC_v2_gene18791, Tp57577_TGAC_v2_gene18326, Tp57577_TGAC_v2_gene13732,
Tp57577_TGAC_v2_gene32914, Tp57577_TGAC_v2_gene31405, Tp57577_TGAC_v2_gene2146, Tp57577_TGAC_v2_gene33085, Tp57577_TGAC_v2_gene11866, Tp57577_TGAC_v2_gene20777, Tp57577_TGAC_v2_gene30647, Tp57577_TGAC_v2_gene37931, Tp57577_TGAC_v2_gene33152, Tp57577_TGAC_v2_gene34718, Tp57577_TGAC_v2_gene13100, Tp57577_TGAC_v2_gene7536, Tp57577_TGAC_v2_gene4041, Tp57577_TGAC_v2_gene15580, Tp57577_TGAC_v2_gene22710, Tp57577_TGAC_v2_gene29292, Tp57577_TGAC_v2_gene13524, Tp57577_TGAC_v2_gene39366, Tp57577_TGAC_v2_gene2732, Tp57577_TGAC_v2_gene21243, Tp57577_TGAC_v2_gene26809, Tp57577_TGAC_v2_gene25688, Tp57577_TGAC_v2_gene36872, Tp57577_TGAC_v2_gene8876, Tp57577_TGAC_v2_gene5639,
Tp57577_TGAC_v2_gene35073, Tp57577_TGAC_v2_gene39424, Tp57577_TGAC_v2_gene35960, Tp57577_TGAC_v2_gene14973, Tp57577_TGAC_v2_gene24602, Tp57577_TGAC_v2_gene19395, Tp57577_TGAC_v2_gene17105, Tp57577_TGAC_v2_gene38490, Tp57577_TGAC_v2_gene5008, Tp57577_TGAC_v2_gene24828, Tp57577_TGAC_v2_gene22552, Tp57577_TGAC_v2_gene19862, Tp57577_TGAC_v2_gene31014, Tp57577_TGAC_v2_gene38619, Tp57577_TGAC_v2_gene23015, Tp57577_TGAC_v2_gene15953, Tp57577_TGAC_v2_gene2274, Tp57577_TGAC_v2_gene24058, Tp57577_TGAC_v2_gene30897, Tp57577_TGAC_v2_gene35797, Tp57577_TGAC_v2_gene38893, Tp57577_TGAC_v2_gene19731, Tp57577_TGAC_v2_gene37357, Tp57577_TGAC_v2_gene16912, Tp57577_TGAC_v2_gene35861,
Tp57577_TGAC_v2_gene22533, Tp57577_TGAC_v2_gene18388, Tp57577_TGAC_v2_gene40845, Tp57577_TGAC_v2_gene37892, Tp57577_TGAC_v2_gene15088, Tp57577_TGAC_v2_gene16256, Tp57577_TGAC_v2_gene25715, Tp57577_TGAC_v2_gene35091, Tp57577_TGAC_v2_gene1655, Tp57577_TGAC_v2_gene11355, Tp57577_TGAC_v2_gene33841, Tp57577_TGAC_v2_gene15341, Tp57577_TGAC_v2_gene24367, Tp57577_TGAC_v2_gene479, Tp57577_TGAC_v2_gene9731, Tp57577_TGAC_v2_gene11959, Tp57577_TGAC_v2_gene4487, Tp57577_TGAC_v2_gene28965, Tp57577_TGAC_v2_gene22926, Tp57577_TGAC_v2_gene2549, Tp57577_TGAC_v2_gene30629, Tp57577_TGAC_v2_gene23960, Tp57577_TGAC_v2_gene33846, Tp57577_TGAC_v2_gene22190, Tp57577_TGAC_v2_gene29089,
Tp57577_TGAC_v2_gene29300, Tp57577_TGAC_v2_gene15555, Tp57577_TGAC_v2_gene28584, Tp57577_TGAC_v2_gene20725, Tp57577_TGAC_v2_gene21919, Tp57577_TGAC_v2_gene4074, Tp57577_TGAC_v2_gene38569, Tp57577_TGAC_v2_gene7930, Tp57577_TGAC_v2_gene16601, Tp57577_TGAC_v2_gene30215, Tp57577_TGAC_v2_gene27417, Tp57577_TGAC_v2_gene21030, Tp57577_TGAC_v2_gene9556, Tp57577_TGAC_v2_gene7131, Tp57577_TGAC_v2_gene1322, Tp57577_TGAC_v2_gene30069, Tp57577_TGAC_v2_gene19108, Tp57577_TGAC_v2_gene29804, Tp57577_TGAC_v2_gene13033, Tp57577_TGAC_v2_gene34860, Tp57577_TGAC_v2_gene17202, Tp57577_TGAC_v2_gene23237, Tp57577_TGAC_v2_gene15115, Tp57577_TGAC_v2_gene40531, Tp57577_TGAC_v2_gene26656,
Tp57577_TGAC_v2_gene54, Tp57577_TGAC_v2_gene39057, Tp57577_TGAC_v2_gene15067, Tp57577_TGAC_v2_gene40240, Tp57577_TGAC_v2_gene22512, Tp57577_TGAC_v2_gene34945, Tp57577_TGAC_v2_gene28447, Tp57577_TGAC_v2_gene18880, Tp57577_TGAC_v2_gene31846, Tp57577_TGAC_v2_gene40818, Tp57577_TGAC_v2_gene6579, Tp57577_TGAC_v2_gene39101, Tp57577_TGAC_v2_gene14261, Tp57577_TGAC_v2_gene26600, Tp57577_TGAC_v2_gene6196, Tp57577_TGAC_v2_gene8757, Tp57577_TGAC_v2_gene17073, Tp57577_TGAC_v2_gene38992, Tp57577_TGAC_v2_gene39590, Tp57577_TGAC_v2_gene8804, Tp57577_TGAC_v2_gene16464, Tp57577_TGAC_v2_gene36002, Tp57577_TGAC_v2_gene8001, Tp57577_TGAC_v2_gene11441, Tp57577_TGAC_v2_gene25032,
Tp57577_TGAC_v2_gene26608, Tp57577_TGAC_v2_gene22145, Tp57577_TGAC_v2_gene21522, Tp57577_TGAC_v2_gene25349, Tp57577_TGAC_v2_gene29301, Tp57577_TGAC_v2_gene36963, Tp57577_TGAC_v2_gene22997, Tp57577_TGAC_v2_gene8953, Tp57577_TGAC_v2_gene7585, Tp57577_TGAC_v2_gene21829, Tp57577_TGAC_v2_gene17473, Tp57577_TGAC_v2_gene135, Tp57577_TGAC_v2_gene18336, Tp57577_TGAC_v2_gene15363, Tp57577_TGAC_v2_gene14267, Tp57577_TGAC_v2_gene21093, Tp57577_TGAC_v2_gene20827, Tp57577_TGAC_v2_gene19740, Tp57577_TGAC_v2_gene29500, Tp57577_TGAC_v2_gene32133, Tp57577_TGAC_v2_gene6301, Tp57577_TGAC_v2_gene7371, Tp57577_TGAC_v2_gene18391, Tp57577_TGAC_v2_gene11127, Tp57577_TGAC_v2_gene609,
Tp57577_TGAC_v2_gene4904, Tp57577_TGAC_v2_gene29111, Tp57577_TGAC_v2_gene5719, Tp57577_TGAC_v2_gene1944, Tp57577_TGAC_v2_gene34211, Tp57577_TGAC_v2_gene21549, Tp57577_TGAC_v2_gene15484, Tp57577_TGAC_v2_gene27902, Tp57577_TGAC_v2_gene20417, Tp57577_TGAC_v2_gene29833, Tp57577_TGAC_v2_gene8585, Tp57577_TGAC_v2_gene21385, Tp57577_TGAC_v2_gene19440, Tp57577_TGAC_v2_gene36642, Tp57577_TGAC_v2_gene38810, Tp57577_TGAC_v2_gene6860, Tp57577_TGAC_v2_gene17693, Tp57577_TGAC_v2_gene27409, Tp57577_TGAC_v2_gene9612, Tp57577_TGAC_v2_gene15994, Tp57577_TGAC_v2_gene27691, Tp57577_TGAC_v2_gene30226, Tp57577_TGAC_v2_gene16488, Tp57577_TGAC_v2_gene37318, Tp57577_TGAC_v2_gene20074,
Tp57577_TGAC_v2_gene38505, Tp57577_TGAC_v2_gene1779, Tp57577_TGAC_v2_gene716, Tp57577_TGAC_v2_gene38369, Tp57577_TGAC_v2_gene18052, Tp57577_TGAC_v2_gene20017, Tp57577_TGAC_v2_gene13642, Tp57577_TGAC_v2_gene10104, Tp57577_TGAC_v2_gene8235, Tp57577_TGAC_v2_gene37918, Tp57577_TGAC_v2_gene26445, Tp57577_TGAC_v2_gene4313, Tp57577_TGAC_v2_gene39665, Tp57577_TGAC_v2_gene11238, Tp57577_TGAC_v2_gene9681, Tp57577_TGAC_v2_gene39672, Tp57577_TGAC_v2_gene16994, Tp57577_TGAC_v2_gene5981, Tp57577_TGAC_v2_gene9053, Tp57577_TGAC_v2_gene5510, Tp57577_TGAC_v2_gene20583, Tp57577_TGAC_v2_gene25378, Tp57577_TGAC_v2_gene6071, Tp57577_TGAC_v2_gene36324, Tp57577_TGAC_v2_gene33588,
Tp57577_TGAC_v2_gene18797, Tp57577_TGAC_v2_gene9296, Tp57577_TGAC_v2_gene15157, Tp57577_TGAC_v2_gene13037, Tp57577_TGAC_v2_gene15444, Tp57577_TGAC_v2_gene5412, Tp57577_TGAC_v2_gene744, Tp57577_TGAC_v2_gene12919, Tp57577_TGAC_v2_gene40186, Tp57577_TGAC_v2_gene3812, Tp57577_TGAC_v2_gene24715, Tp57577_TGAC_v2_gene6549, Tp57577_TGAC_v2_gene22191, Tp57577_TGAC_v2_gene17130, Tp57577_TGAC_v2_gene39697, Tp57577_TGAC_v2_gene206, Tp57577_TGAC_v2_gene8194, Tp57577_TGAC_v2_gene38485, Tp57577_TGAC_v2_gene12600, Tp57577_TGAC_v2_gene30791, Tp57577_TGAC_v2_gene27759, Tp57577_TGAC_v2_gene16647, Tp57577_TGAC_v2_gene26856, Tp57577_TGAC_v2_gene6534, Tp57577_TGAC_v2_gene23767,
Tp57577_TGAC_v2_gene30730, Tp57577_TGAC_v2_gene3130, Tp57577_TGAC_v2_gene22567, Tp57577_TGAC_v2_gene13500, Tp57577_TGAC_v2_gene22806, Tp57577_TGAC_v2_gene15617, Tp57577_TGAC_v2_gene10624, Tp57577_TGAC_v2_gene3357, Tp57577_TGAC_v2_gene6260, Tp57577_TGAC_v2_gene8247, Tp57577_TGAC_v2_gene36524, Tp57577_TGAC_v2_gene14841, Tp57577_TGAC_v2_gene22246, Tp57577_TGAC_v2_gene17217, Tp57577_TGAC_v2_gene34335, Tp57577_TGAC_v2_gene30812, Tp57577_TGAC_v2_gene32894, Tp57577_TGAC_v2_gene6179, Tp57577_TGAC_v2_gene31296, Tp57577_TGAC_v2_gene40523, Tp57577_TGAC_v2_gene39687, Tp57577_TGAC_v2_gene18376, Tp57577_TGAC_v2_gene38763, Tp57577_TGAC_v2_gene26679, Tp57577_TGAC_v2_gene22982,
Tp57577_TGAC_v2_gene22016, Tp57577_TGAC_v2_gene27206, Tp57577_TGAC_v2_gene10595, Tp57577_TGAC_v2_gene25420, Tp57577_TGAC_v2_gene20566, Tp57577_TGAC_v2_gene8216, Tp57577_TGAC_v2_gene33202, Tp57577_TGAC_v2_gene5555, Tp57577_TGAC_v2_gene1715, Tp57577_TGAC_v2_gene1215, Tp57577_TGAC_v2_gene19717, Tp57577_TGAC_v2_gene18307, Tp57577_TGAC_v2_gene12191, Tp57577_TGAC_v2_gene14563, Tp57577_TGAC_v2_gene16351, Tp57577_TGAC_v2_gene7756, Tp57577_TGAC_v2_gene26858, Tp57577_TGAC_v2_gene26404, Tp57577_TGAC_v2_gene25755, Tp57577_TGAC_v2_gene36469, Tp57577_TGAC_v2_gene28671, Tp57577_TGAC_v2_gene11009, Tp57577_TGAC_v2_gene27453, Tp57577_TGAC_v2_gene19923, Tp57577_TGAC_v2_gene31800,
Tp57577_TGAC_v2_gene21702, Tp57577_TGAC_v2_gene21644, Tp57577_TGAC_v2_gene2641, Tp57577_TGAC_v2_gene27416, Tp57577_TGAC_v2_gene21194, Tp57577_TGAC_v2_gene9412, Tp57577_TGAC_v2_gene11653, Tp57577_TGAC_v2_gene40033, Tp57577_TGAC_v2_gene11034, Tp57577_TGAC_v2_gene2903, Tp57577_TGAC_v2_gene31326, Tp57577_TGAC_v2_gene27762, Tp57577_TGAC_v2_gene19465, Tp57577_TGAC_v2_gene5453, Tp57577_TGAC_v2_gene13438, Tp57577_TGAC_v2_gene25208, Tp57577_TGAC_v2_gene27180, Tp57577_TGAC_v2_gene30842, Tp57577_TGAC_v2_gene20895, Tp57577_TGAC_v2_gene37729, Tp57577_TGAC_v2_gene25052, Tp57577_TGAC_v2_gene10979, Tp57577_TGAC_v2_gene14564, Tp57577_TGAC_v2_gene36262, Tp57577_TGAC_v2_gene24980,
Tp57577_TGAC_v2_gene35231, Tp57577_TGAC_v2_gene6788, Tp57577_TGAC_v2_gene14204, Tp57577_TGAC_v2_gene22964, Tp57577_TGAC_v2_gene14618, Tp57577_TGAC_v2_gene36588, Tp57577_TGAC_v2_gene22961, Tp57577_TGAC_v2_gene31813, Tp57577_TGAC_v2_gene21312, Tp57577_TGAC_v2_gene24393, Tp57577_TGAC_v2_gene12258, Tp57577_TGAC_v2_gene37302, Tp57577_TGAC_v2_gene21469, Tp57577_TGAC_v2_gene73, Tp57577_TGAC_v2_gene7935, Tp57577_TGAC_v2_gene22988, Tp57577_TGAC_v2_gene35996, Tp57577_TGAC_v2_gene3636, Tp57577_TGAC_v2_gene4726, Tp57577_TGAC_v2_gene36894, Tp57577_TGAC_v2_gene31050, Tp57577_TGAC_v2_gene18403, Tp57577_TGAC_v2_gene32348, Tp57577_TGAC_v2_gene25489, Tp57577_TGAC_v2_gene3409,
Tp57577_TGAC_v2_gene23869, Tp57577_TGAC_v2_gene22825, Tp57577_TGAC_v2_gene26262, Tp57577_TGAC_v2_gene1916, Tp57577_TGAC_v2_gene39431, Tp57577_TGAC_v2_gene4965, Tp57577_TGAC_v2_gene27232, Tp57577_TGAC_v2_gene39730, Tp57577_TGAC_v2_gene29715, Tp57577_TGAC_v2_gene2570, Tp57577_TGAC_v2_gene30872, Tp57577_TGAC_v2_gene18445, Tp57577_TGAC_v2_gene37976, Tp57577_TGAC_v2_gene39699, Tp57577_TGAC_v2_gene14722, Tp57577_TGAC_v2_gene5807, Tp57577_TGAC_v2_gene6939, Tp57577_TGAC_v2_gene32931, Tp57577_TGAC_v2_gene36697, Tp57577_TGAC_v2_gene30165, Tp57577_TGAC_v2_gene14244, Tp57577_TGAC_v2_gene1501, Tp57577_TGAC_v2_gene22840, Tp57577_TGAC_v2_gene40732, Tp57577_TGAC_v2_gene38803,
Tp57577_TGAC_v2_gene13863, Tp57577_TGAC_v2_gene9726, Tp57577_TGAC_v2_gene5594, Tp57577_TGAC_v2_gene36402, Tp57577_TGAC_v2_gene13051, Tp57577_TGAC_v2_gene39498, Tp57577_TGAC_v2_gene16079, Tp57577_TGAC_v2_gene15218, Tp57577_TGAC_v2_gene11323, Tp57577_TGAC_v2_gene10447, Tp57577_TGAC_v2_gene20492, Tp57577_TGAC_v2_gene14595, Tp57577_TGAC_v2_gene2716, Tp57577_TGAC_v2_gene35440, Tp57577_TGAC_v2_gene8165, Tp57577_TGAC_v2_gene34646, Tp57577_TGAC_v2_gene15729, Tp57577_TGAC_v2_gene3229, Tp57577_TGAC_v2_gene26074, Tp57577_TGAC_v2_gene11211, Tp57577_TGAC_v2_gene23029, Tp57577_TGAC_v2_gene27186, Tp57577_TGAC_v2_gene39696, Tp57577_TGAC_v2_gene32276, Tp57577_TGAC_v2_gene18699,
Tp57577_TGAC_v2_gene33858, Tp57577_TGAC_v2_gene29012, Tp57577_TGAC_v2_gene20819, Tp57577_TGAC_v2_gene15230, Tp57577_TGAC_v2_gene24595, Tp57577_TGAC_v2_gene39026, Tp57577_TGAC_v2_gene35675, Tp57577_TGAC_v2_gene6095, Tp57577_TGAC_v2_gene27369, Tp57577_TGAC_v2_gene6711, Tp57577_TGAC_v2_gene31796, Tp57577_TGAC_v2_gene4775, Tp57577_TGAC_v2_gene16843, Tp57577_TGAC_v2_gene9340, Tp57577_TGAC_v2_gene36158, Tp57577_TGAC_v2_gene26936, Tp57577_TGAC_v2_gene9588, Tp57577_TGAC_v2_gene27896, Tp57577_TGAC_v2_gene36336, Tp57577_TGAC_v2_gene36334, Tp57577_TGAC_v2_gene35353, Tp57577_TGAC_v2_gene27322, Tp57577_TGAC_v2_gene8639, Tp57577_TGAC_v2_gene14205, Tp57577_TGAC_v2_gene8703,
Tp57577_TGAC_v2_gene5208, Tp57577_TGAC_v2_gene39884, Tp57577_TGAC_v2_gene21096, Tp57577_TGAC_v2_gene31097, Tp57577_TGAC_v2_gene10507, Tp57577_TGAC_v2_gene27265, Tp57577_TGAC_v2_gene31583, Tp57577_TGAC_v2_gene30248, Tp57577_TGAC_v2_gene9718, Tp57577_TGAC_v2_gene10628, Tp57577_TGAC_v2_gene17715, Tp57577_TGAC_v2_gene19799, Tp57577_TGAC_v2_gene5633, Tp57577_TGAC_v2_gene35772, Tp57577_TGAC_v2_gene31075, Tp57577_TGAC_v2_gene34728, Tp57577_TGAC_v2_gene31827, Tp57577_TGAC_v2_gene40804, Tp57577_TGAC_v2_gene28002, Tp57577_TGAC_v2_gene26159, Tp57577_TGAC_v2_gene30067, Tp57577_TGAC_v2_gene20990, Tp57577_TGAC_v2_gene39003, Tp57577_TGAC_v2_gene9671, Tp57577_TGAC_v2_gene3588,
Tp57577_TGAC_v2_gene37865, Tp57577_TGAC_v2_gene8801, Tp57577_TGAC_v2_gene9476, Tp57577_TGAC_v2_gene13558, Tp57577_TGAC_v2_gene33099, Tp57577_TGAC_v2_gene3240, Tp57577_TGAC_v2_gene3534, Tp57577_TGAC_v2_gene32770, Tp57577_TGAC_v2_gene8930, Tp57577_TGAC_v2_gene17193, Tp57577_TGAC_v2_gene23985, Tp57577_TGAC_v2_gene10489, Tp57577_TGAC_v2_gene40372, Tp57577_TGAC_v2_gene28178, Tp57577_TGAC_v2_gene21450, Tp57577_TGAC_v2_gene39083, Tp57577_TGAC_v2_gene29806, Tp57577_TGAC_v2_gene21611, Tp57577_TGAC_v2_gene18161, Tp57577_TGAC_v2_gene20867, Tp57577_TGAC_v2_gene26082, Tp57577_TGAC_v2_gene32746, Tp57577_TGAC_v2_gene16813, Tp57577_TGAC_v2_gene8766, Tp57577_TGAC_v2_gene38558,
Tp57577_TGAC_v2_gene16906, Tp57577_TGAC_v2_gene33075, Tp57577_TGAC_v2_gene8900, Tp57577_TGAC_v2_gene17158, Tp57577_TGAC_v2_gene5470, Tp57577_TGAC_v2_gene12368, Tp57577_TGAC_v2_gene34630, Tp57577_TGAC_v2_gene212, Tp57577_TGAC_v2_gene4488, Tp57577_TGAC_v2_gene21310, Tp57577_TGAC_v2_gene7870, Tp57577_TGAC_v2_gene14588, Tp57577_TGAC_v2_gene21175, Tp57577_TGAC_v2_gene14700, Tp57577_TGAC_v2_gene5798, Tp57577_TGAC_v2_gene36843, Tp57577_TGAC_v2_gene1181, Tp57577_TGAC_v2_gene20477, Tp57577_TGAC_v2_gene30446, Tp57577_TGAC_v2_gene1732, Tp57577_TGAC_v2_gene1250, Tp57577_TGAC_v2_gene33203, Tp57577_TGAC_v2_gene27773, Tp57577_TGAC_v2_gene36309, Tp57577_TGAC_v2_gene32912,
Tp57577_TGAC_v2_gene4149, Tp57577_TGAC_v2_gene12608, Tp57577_TGAC_v2_gene21747, Tp57577_TGAC_v2_gene34779, Tp57577_TGAC_v2_gene28836, Tp57577_TGAC_v2_gene22754, Tp57577_TGAC_v2_gene62, Tp57577_TGAC_v2_gene18399, Tp57577_TGAC_v2_gene14272, Tp57577_TGAC_v2_gene2249, Tp57577_TGAC_v2_gene15194, Tp57577_TGAC_v2_gene39233, Tp57577_TGAC_v2_gene1631, Tp57577_TGAC_v2_gene18426, Tp57577_TGAC_v2_gene5931, Tp57577_TGAC_v2_gene32457, Tp57577_TGAC_v2_gene24566, Tp57577_TGAC_v2_gene1445, Tp57577_TGAC_v2_gene22976, Tp57577_TGAC_v2_gene11556, Tp57577_TGAC_v2_gene28852, Tp57577_TGAC_v2_gene25649, Tp57577_TGAC_v2_gene27799, Tp57577_TGAC_v2_gene33578, Tp57577_TGAC_v2_gene37405,
Tp57577_TGAC_v2_gene36167

Regulon: Tp57577_TGAC_v2_gene787 targets
